Sphingolipid metabolism in Aspergillus novofumigatus IBT 16806

Class: Lipid metabolism. Proteins placed by automatic annotation (unreviewed entries).

Other members. Genes: P174DRAFT_515224 (A0A2I1BX97), P174DRAFT_439029 (A0A2I1CHX3), P174DRAFT_436515 (A0A2I1CKG9)
